Organism: Miscanthus sinensis
Source: MapMan bin assignment (PLAZA 5.0)

Genes assigned to this bin (6):
Misin01G175300 Misin01G510400 Misin02G165400 Misin02G490900 Misin07G440000 Misin12G188100

MapMan bin: Protein translocation > mitochondrion > inner mitochondrion membrane TIM translocation system > component Tim23
Identifier: 23.2.3.5
Parent bin: Protein translocation > mitochondrion > inner mitochondrion membrane TIM translocation system
